L-kynurenine degradation in Bradyrhizobium nanningense

Class: Amino-acid degradation. Proteins placed by automatic annotation (unreviewed entries).

Sub-pathway: L-alanine and anthranilate from L-kynurenine
Step 1 of 1: kynureninase (EC 3.7.1.3). Genes: kynU (XH99_08120, A0A4Q0SBE3)
  L-kynurenine + H2O = anthranilate + L-alanine + H(+) [RHEA:16813]
  3-hydroxy-L-kynurenine + H2O = 3-hydroxyanthranilate + L-alanine + H(+) [RHEA:25143]
